L-methionine biosynthesis via de novo pathway in Desulfotomaculum nigrificans CO-1-SRB

Class: Amino-acid biosynthesis. Proteins placed by automatic annotation (unreviewed entries).

Sub-pathway: L-homoserine from L-aspartate
Step 1 of 3: aspartate kinase (EC 2.7.2.4). Genes: Desca_1475 (F6B611), Desca_1999 (F6B966)
  L-aspartate + ATP = 4-phospho-L-aspartate + ADP [RHEA:23776]
Step 2 of 3: aspartate-semialdehyde dehydrogenase (EC 1.2.1.11). Genes: asd (Desca_1476, F6B612)
  L-aspartate 4-semialdehyde + phosphate + NADP(+) = 4-phospho-L-aspartate + NADPH + H(+) [RHEA:24284]
Step 3 of 3: homoserine dehydrogenase (EC 1.1.1.3). Genes: Desca_2001 (F6B968)
  L-homoserine + NADP(+) = L-aspartate 4-semialdehyde + NADPH + H(+) [RHEA:15761]

Sub-pathway: L-methionine from L-homocysteine (MetH route)
Step 1 of 1: methionine synthase (EC 2.1.1.13). Genes: Desca_1600 (F6B728)
  (6S)-5-methyl-5,6,7,8-tetrahydrofolate + L-homocysteine = (6S)-5,6,7,8-tetrahydrofolate + L-methionine [RHEA:11172]
